EMBL GEMs Pseudomonas fulva 12 X: Citric Acid Cycle
Organism: Pseudomonas fulva 12 X
13 reactions and 19 genes.
The model file names no subsystems; reactions are grouped by the subsystem or pathway that their identifiers have in BiGG, VMH, KEGG or MetaCyc, so a group may be only a fragment of its pathway.

1. Oxoglutarate dehydrogenase (dihydrolipoamide S-succinyltransferase), EC 2.3.1.61
   Coenzyme A + S Succinyldihydrolipoamide → Succinyl-CoA + Dihydrolipoamide  (cytosol)
   Genes: WP_013791585.1

2. Succinyl-CoA synthetase (ADP-forming), EC 6.2.1.5
   ATP + Coenzyme A + Succinate ⇌ ADP + Phosphate + Succinyl-CoA  (cytosol)
   Genes: WP_013791582.1 and WP_013791583.1

3. Fumarase, EC 4.2.1.2
   Fumarate + H2O ⇌ L-Malate  (cytosol)
   Genes: WP_013790422.1 or WP_013791868.1 or WP_013792767.1

4. Malate dehydrogenase (ubiquinone 8 as acceptor)
   L-Malate + Ubiquinone-8 → Oxaloacetate + Ubiquinol-8  (cytosol)
   Genes: WP_013791201.1 or WP_013792483.1

5. Citrate synthase, EC 2.3.3.3
   Acetyl-CoA + H2O + Oxaloacetate → Citrate + Coenzyme A + H+  (cytosol)
   Genes: WP_013791591.1

6. Aconitase, EC 4.2.1.3
   Citrate ⇌ Isocitrate  (cytosol)
   Genes: WP_013791537.1 or WP_013791939.1

7. Aconitase (half-reaction B, Isocitrate hydro-lyase), EC 4.2.1.3
   Cis-Aconitate + H2O ⇌ Isocitrate  (cytosol)
   Genes: WP_013791537.1 or WP_013791939.1

8. Isocitrate dehydrogenase (NADP), EC 1.1.1.42
   Isocitrate + Nicotinamide adenine dinucleotide phosphate ⇌ 2-Oxoglutarate + CO2 + Nicotinamide adenine dinucleotide phosphate - reduced  (cytosol)
   Genes: WP_013791421.1

9. 2-Oxogluterate dehydrogenase, EC 2.3.1.61
   2-Oxoglutarate + Coenzyme A + Nicotinamide adenine dinucleotide → CO2 + Nicotinamide adenine dinucleotide - reduced + Succinyl-CoA  (cytosol)
   Genes: WP_013791584.1 and WP_013791585.1 and WP_013791586.1

10. Aconitase (half-reaction A, Citrate hydro-lyase), EC 4.2.1.3
   Citrate ⇌ Cis-Aconitate + H2O  (cytosol)
   Genes: WP_013791537.1 or WP_013791939.1

11. Citrate lyase, EC 4.1.3.6
   Citrate → Acetate + Oxaloacetate  (cytosol)
   Genes: WP_013791749.1

12. Malate dehydrogenase (menaquinone 8 as acceptor)
   L-Malate + Menaquinone 8 → Menaquinol 8 + Oxaloacetate  (cytosol)
   Genes: WP_013791201.1

13. Succinate dehydrogenase, EC 1.3.5.1
   Flavin adenine dinucleotide reduced + Fumarate → Flavin adenine dinucleotide oxidized + Succinate  (cytosol)
   Genes: WP_013791587.1 and WP_013791588.1 and WP_013791589.1 and WP_013791590.1